Aeromonas dhakensis 71453
=========================

Carbohydrate-active enzymes of this genome, by CAZy family (locus or protein name [GenBank protein]).
Taxonomy ID: 196024
Lineage: cellular organisms; Bacteria; Pseudomonadati; Pseudomonadota; Gammaproteobacteria; Aeromonadales; Aeromonadaceae; Aeromonas
Glycoside Hydrolases (GH) in 44 proteins; GlycosylTransferases (GT) in 45 proteins; Polysaccharide Lyases (PL) in 1 proteins; Carbohydrate Esterases (CE) in 4 proteins; Auxiliary Activitys (AA) in 1 proteins; Carbohydrate-Binding Modules (CBM) in 20 proteins

GH1 (1): LEO73_12070 [UCM43309.1]
GH2 (2): LEO73_21470 (EbgA) [UCM45065.1]; LEO73_01140 [UCM45434.1]
GH3 (1): LEO73_13955 [UCM43662.1]
GH4 (1): LEO73_21915 [UCM45141.1]
GH9 (1): LEO73_16070 [UCM44063.1]
GH13 (5): LEO73_05815 [UCM46282.1]; LEO73_19915 [UCM44773.1]; LEO73_16435 [UCM44126.1]; LEO73_06270 [UCM46369.1]; LEO73_02550 (TreC) [UCM45693.1]
GH18+CBM5+CBM5 (1): LEO73_04800 [UCM46089.1]
GH19+CBM5 (1): LEO73_10750 [UCM47205.1]
GH20 (2): LEO73_16080 [UCM44065.1]; LEO73_07760 [UCM46650.1]
GH23 (7): LEO73_04705 [UCM46070.1]; LEO73_20650 [UCM44910.1]; LEO73_07920 [UCM46678.1]; LEO73_06265 [UCM47353.1]; LEO73_02725 (MltC) [UCM45722.1]; LEO73_09025 (MltF) [UCM46891.1]; LEO73_10240 [UCM47116.1]
GH23+CBM50+CBM50+CBM50 (1): LEO73_07950 [UCM47365.1]
GH32 (1): LEO73_15435 [UCM43944.1]
GH36 (1): LEO73_09700 [UCM47014.1]
GH63 (1): LEO73_16160 (YgjK) [UCM44081.1]
GH73 (1): LEO73_14690 (FlgJ) [UCM43800.1]
GH77 (1): LEO73_03620 (MalQ) [UCM45872.1]
GH84 (1): LEO73_07470 [UCM46594.1]
GH102 (1): LEO73_10845 (MltA) [UCM47224.1]
GH103 (3): LEO73_07830 (MltB) [UCM46663.1]; LEO73_16890 (MltB) [UCM44215.1]; LEO73_11865 [UCM43277.1]
GH104 (1): LEO73_09465 [UCM46972.1]
GHnc (3): LEO73_19320 [UCM44657.1]; LEO73_18890 [UCM44576.1]; LEO73_11260 (MltG) [UCM47303.1]
GT1 (2): LEO73_16995 [UCM44236.1]; LEO73_04365 [UCM46005.1]
GT2 (8): LEO73_05830 [UCM46285.1]; LEO73_12155 [UCM43326.1]; LEO73_00790 [UCM45367.1]; LEO73_14925 [UCM43846.1]; LEO73_04870 (ArnC) [UCM46102.1]; LEO73_00810 [UCM45371.1]; LEO73_17560 [UCM44340.1]; LEO73_21645 [UCM45093.1]
GT4 (10): LEO73_14995 [UCM43860.1]; LEO73_12080 [UCM43311.1]; LEO73_15010 [UCM43862.1]; LEO73_14960 [UCM43853.1]; LEO73_12150 [UCM43325.1]; LEO73_14935 [UCM43848.1]; LEO73_14930 [UCM43847.1]; LEO73_12165 [UCM43328.1]; LEO73_12085 [UCM43312.1]; LEO73_00800 [UCM45369.1]
GT4+CE4 (1): LEO73_00415 [UCM45295.1]
GT5 (1): LEO73_02650 (GlgA) [UCM45707.1]
GT8 (1): LEO73_00795 [UCM45368.1]
GT9 (4): LEO73_21640 (WaaF) [UCM45092.1]; LEO73_00435 [UCM45299.1]; LEO73_00205 [UCM45260.1]; LEO73_21650 [UCM45094.1]
GT19 (1): LEO73_05695 (LpxB) [UCM46259.1]
GT25 (1): LEO73_00425 [UCM45297.1]
GT28 (1): LEO73_02245 (MurG) [UCM45637.1]
GT30 (1): LEO73_21635 (WaaA) [UCM45091.1]
GT35 (1): LEO73_10405 [UCM47146.1]
GT51 (4): LEO73_16585 [UCM44155.1]; LEO73_08665 (PbpC) [UCM46822.1]; LEO73_04055 (MrcB) [UCM45954.1]; LEO73_11895 (MtgA) [UCM47388.1]
GT83 (1): LEO73_04855 (ArnT) [UCM46099.1]
GT104 (1): LEO73_16745 (EarP) [UCM44187.1]
GT119 (2): LEO73_02240 (FtsW) [UCM45636.1]; LEO73_16885 (RodA) [UCM44214.1]
GT121 (2): LEO73_00420 [UCM45296.1]; LEO73_12090 [UCM43313.1]
GTnc (3): LEO73_12105 [UCM43316.1]; LEO73_00750 (PseG) [UCM45359.1]; LEO73_05820 [UCM46283.1]
PLnc (1): LEO73_14940 [UCM43849.1]
CE9 (2): LEO73_07745 (NagA) [UCM46647.1]; LEO73_18270 (NagA) [UCM44465.1]
CE11 (1): LEO73_02270 (LpxC) [UCM45642.1]
AA10+CBM73 (1): LEO73_19340 (GbpA) [UCM44661.1]
CBM5+GH19+CBM73 (1): LEO73_04810 [UCM47348.1]
CBM13 (1): LEO73_00145 [UCM45249.1]
CBM34+GH13 (1): LEO73_00900 (MalZ) [UCM45389.1]
CBM41+CBM48+GH13 (1): LEO73_19245 (PulA) [UCM44643.1]
CBM48+GH13 (3): LEO73_03625 (GlgB) [UCM45873.1]; LEO73_03630 (GlgX) [UCM45874.1]; LEO73_10580 (GlgX) [UCM47179.1]
CBM50 (2): LEO73_21175 [UCM45007.1]; LEO73_04535 [UCM46037.1]
CBM50+CBM50 (1): LEO73_18155 [UCM44442.1]
CBM73+GH18+CBM5 (1): LEO73_17755 [UCM44378.1]
CBMnc (2): LEO73_00140 [UCM47454.1]; LEO73_19040 [UCM44605.1]